Protein modification > acetylation > NatB N-terminal acetylase complex > catalytic component NAA20
Vaccinium macrocarpon, MapMan bin assignment (PLAZA 5.0)

Identifier: 18.2.2.1
Parent bin: Protein modification > acetylation > NatB N-terminal acetylase complex

Genes assigned to this bin (1):
- vmacro14916
